# Nicotinate and nicotinamide metabolism - Thermus thermophilus HB27
KEGG pathway tth00760
Organism: Thermus thermophilus HB27 (Prokaryotes > Bacteria > Deinococcota > Thermus)
Projected from a reference pathway through KEGG orthologs, so not all of it need apply to this organism.
Class: Metabolism > Metabolism of cofactors and vitamins

NAD biosynthesis, aspartate => quinolinate => NAD (module M00115, complete in this genome)
1) L-Aspartate => Iminoaspartate. L-Aspartate + Oxygen <=> Iminoaspartate + Hydrogen peroxide (R00481, EC 1.4.3.16). Catalysed by L-aspartate oxidase: TT_C0619.
2) Iminoaspartate => Quinolinate. Quinolinate + 2 H2O + Orthophosphate <=> Iminoaspartate + Glycerone phosphate (R04292, EC 2.5.1.72). Catalysed by quinolinate synthase: TT_C0620.
3) Quinolinate => Nicotinate D-ribonucleotide. Nicotinate D-ribonucleotide + Diphosphate + CO2 <=> Quinolinate + 5-Phospho-alpha-D-ribose 1-diphosphate (R03348, EC 2.4.2.19). Catalysed by nicotinate-nucleotide pyrophosphorylase (carboxylating): TT_C0621.
4) Nicotinate D-ribonucleotide <=> Deamino-NAD+. ATP + Nicotinate D-ribonucleotide <=> Diphosphate + Deamino-NAD+ (R03005, EC 2.7.7.18). Catalysed by nicotinate-nucleotide adenylyltransferase: TT_C1421.
5) Deamino-NAD+ => NAD+. ATP + Deamino-NAD+ + Ammonia <=> AMP + Diphosphate + NAD+ (R00189, EC 6.3.1.5). Catalysed by NAD+ synthase: TT_C1538.

Further reactions
  Succinate semialdehyde => Succinate. Succinate semialdehyde + NAD+ + H2O <=> Succinate + NADH + H+ (R00713, EC 1.2.1.16). Catalysed by succinate-semialdehyde dehydrogenase / glutarate-semialdehyde dehydrogenase: TT_C0634.
  Succinate semialdehyde => Succinate. Succinate semialdehyde + NADP+ + H2O <=> Succinate + NADPH + H+ (R00714, EC 1.2.1.16, 1.2.1.79). Catalysed by succinate-semialdehyde dehydrogenase / glutarate-semialdehyde dehydrogenase: TT_C0634.
  Nicotinate D-ribonucleotide <=> Nicotinate. Nicotinate D-ribonucleotide + Diphosphate + ADP + Orthophosphate <=> Nicotinate + 5-Phospho-alpha-D-ribose 1-diphosphate + ATP + H2O + H+ (R01724, EC 6.3.4.21). Catalysed by nicotinate phosphoribosyltransferase: TT_C0252.
  Nicotinate D-ribonucleotide => Nicotinate D-ribonucleoside. Nicotinate D-ribonucleotide + H2O <=> Nicotinate D-ribonucleoside + Orthophosphate (R03346, EC 3.1.3.5). Catalysed by 5'/3'-nucleotidase: surE (TT_C1625), surE (TT_P0028); 5'-nucleotidase / UDP-sugar diphosphatase: TT_C0964.
  Nicotinate D-ribonucleoside <=> Nicotinate. Nicotinate D-ribonucleoside + Orthophosphate <=> Nicotinate + alpha-D-Ribose 1-phosphate + H+ (R02295, EC 2.4.2.1). Catalysed by purine-nucleoside phosphorylase: TT_C0194; purine-nucleoside phosphorylase: TT_C1070.
  Nicotinamide D-ribonucleotide <=> NAD+. ATP + Nicotinamide D-ribonucleotide <=> Diphosphate + NAD+ (R00137, EC 2.7.7.18). Catalysed by nicotinate-nucleotide adenylyltransferase: TT_C1421.
  NAD+ => Nicotinamide. NAD+ + Histone N6-acetyl-L-lysine + H2O <=> Nicotinamide + Histone-L-lysine + O-Acetyl-ADP-ribose + H+ (R10633, EC 2.3.1.286). Catalysed by NAD-dependent protein deacetylase/lipoamidase: TT_C1026.
  NAD+ => Nicotinamide. NAD+ + Protein N6-acetyl-L-lysine + H2O <=> Nicotinamide + Protein lysine + O-Acetyl-ADP-ribose + H+ (R10634, EC 2.3.1.286). Catalysed by NAD-dependent protein deacetylase/lipoamidase: TT_C1026.
  NAD+ <=> NADP+. NADPH + NAD+ + H+ <=> NADP+ + NADH + H+ (R13176, EC 7.1.1.1). Catalysed by proton-translocating NAD(P)+ transhydrogenase subunit alpha: TT_C1779, TT_C1780; proton-translocating NAD(P)+ transhydrogenase subunit beta: TT_C1778.
  Nicotinamide D-ribonucleotide => Nicotinamide-beta-riboside. Nicotinamide D-ribonucleotide + H2O <=> Nicotinamide-beta-riboside + Orthophosphate (R02323, EC 3.1.3.5). Catalysed by 5'/3'-nucleotidase: surE; 5'-nucleotidase / UDP-sugar diphosphatase: TT_C0964.
  Nicotinamide-beta-riboside <=> Nicotinamide. Nicotinamide-beta-riboside + Orthophosphate <=> Nicotinamide + alpha-D-Ribose 1-phosphate (R02294, EC 2.4.2.1). Catalysed by purine-nucleoside phosphorylase: TT_C0194; purine-nucleoside phosphorylase: TT_C1070.

Compounds on the reference map, across all species
NAD+; NADP+; Pyruvate; Succinate; L-Aspartate; Glycerone phosphate; Fumarate; Nicotinamide; Propanoate; Succinate semialdehyde; Nicotinate; 4-Aminobutanoate; Nicotinamide D-ribonucleotide; Nicotine; Deamino-NAD+; 2,3-Dimethylmaleate; 6-Hydroxynicotinate; (S)-6-Hydroxynicotine; 2,5-Dihydroxypyridine; Nicotinate D-ribonucleotide; 6-Hydroxypseudooxynicotine; Maleic acid; Maleamate; Methylitaconate; 1-Methylnicotinamide; 2-Methyleneglutarate; (R)-6-Hydroxynicotine; 2,6-Dihydroxypyridine; Nicotinamide-beta-riboside; 2,3,6-Trihydroxypyridine; (2R,3S)-2,3-Dimethylmalate; Quinolinate; 6-Oxo-1,4,5,6-tetrahydronicotinate; Nicotinurate; Iminoaspartate; Nicotinate D-ribonucleoside; N1-Methyl-2-pyridone-5-carboxamide; N1-Methyl-4-pyridone-5-carboxamide; 1-Methylpyrrolinium; 2,6-Dihydroxynicotinate; 2,6-Dihydroxypseudooxynicotine; 4-Methylaminobutyrate; 2,6-Dihydroxy-N-methylmyosmine; Blue pigment; 2-Formylglutarate; (R)-Nicotine; (S)-2-(Hydroxymethyl)glutarate; N-Formylmaleamic acid; 4-Oxo-1-(3-pyridyl)-1-butanone; 3-Succinoylpyridine; 6-Hydroxy-3-succinoylpyridine; Pseudooxynicotine; 3,3'-Bipyridine-2,2',5,5',6,6'-hexol; 5-(N-Methyl-4,5-dihydro-1H-pyrrol-2-yl)pyridin-2-ol; N-Methylmyosmine

Modules complete in this genome
  NAD biosynthesis, aspartate => quinolinate => NAD (M00115)

Related pathways
  Citrate cycle (TCA cycle); Alanine, aspartate and glutamate metabolism; Tryptophan metabolism; Pyruvate metabolism; C5-Branched dibasic acid metabolism
